EMBL GEMs Knoellia flava TL1, a genome-scale metabolic model of Knoellia flava TL1: subsystems with one or two reactions
The model file names no subsystems; reactions are grouped by the subsystem or pathway that their identifiers have in BiGG, VMH, KEGG or MetaCyc, so a group may be only a fragment of its pathway.

- CoA + 3-Oxoadipyl-CoA -> Acetyl-CoA + Succinyl-CoA in the cytosol. 3-oxoadipyl-CoA thiolase (EC 2.3.1.174), encoded by WP_035946677.1 or WP_035948244.1 or WP_035948796.1.
Subsystem: Benzoate degradation

- 4-Aminobutanal + H2O + NADP+ -> 4-Aminobutanoate + 2 H+ + NADPH in the cytosol. 4-Aminobutyraldehyde:NAD+ oxidoreductase (EC 1.2.1.3), encoded by WP_035948108.1.
Subsystem: Urea cycle and metabolism of amino groups

- N-Acetyl-D-glucosamine 6-phosphate <-> N-Acetyl-D-glucosamine 1-phosphate in the cytosol. Phosphoacetylglucosamine mutase (EC 5.4.2.3), encoded by WP_035947017.1.
Subsystem: Aminosugars metabolism

- AMP + Inorganic triphosphate <-> ADP + Diphosphate in the cytosol. Adenylate kinase (Inorganic triphosphate) (EC 2.7.4.3), encoded by WP_035946976.1.
- ATP + Ammonium + UTP -> ADP + CTP + 2 H+ + Phosphate in the cytosol. CTP synthase  NH3 (EC 6.3.4.2), encoded by WP_035947764.1.
Subsystem: Nucleotide Metabolism

- DAMP + DATP <-> 2 DADP in the cytosol. Adenylate kinase (d form), encoded by WP_035946976.1.
- ATP + H+ + Sulfate -> Adenosine 5'-phosphosulfate + Diphosphate in the cytosol. Sulfate adenylyltransferase (EC 2.7.7.4), encoded by WP_035946656.1 and WP_035946657.1.
Subsystem: Nucleotides

- Adenosine + GTP -> AMP + GDP + H+ in the cytosol. Adenosine kinase, encoded by WP_035947640.1.
- Adenosine + DGTP -> AMP + DGDP + H+ in the cytosol. Adenosine kinase, encoded by WP_035947640.1.
Subsystem: Purine synthesis

- 5-amino-1-(5-phospho-D-ribosyl)imidazole + CO2 <-> 5-amino-1-(5-phospho-D-ribosyl)imidazole-4-carboxylate + H+ in the cytosol. Phosphoribosylaminoimidazole carboxylase (EC 4.1.1.21), encoded by (WP_035948037.1 and WP_035948038.1) or (WP_035948038.1 and WP_035948853.1).
Subsystem: IMP Biosynthesis

- 2-Oxoglutarate + D-Alanine <-> D-Glutamate + Pyruvate in the cytosol. D-alanine transaminase (EC 2.6.1.21), encoded by WP_084100309.1.
Subsystem: Stickland Reaction

- H2O + NAD+ + Propanal -> 2 H+ + NADH + Propionate (n-C3:0) in the cytosol. Aldehyde dehydrogenase  propanal  NAD, encoded by WP_035948089.1.
- Beta D glucose 6 phosphate <-> Beta D Glucose 1 phosphate in the cytosol. B phosphoglucomutase (EC 5.4.2.6), no gene assigned.
Subsystem: Carbohydrates and related molecules

- Beta-Alanine + Pyruvate <-> L-Alanine + Malonate semialdehyde in the cytosol. B alanine pyruvate aminotransferase (EC 2.6.1.18), no gene assigned.
Subsystem: beta-Alanine metabolism

- 2 H2O + Cyanophycin (multi-Larginyl-poli [L--aspartic acid]) polimer (n+2) -> L-Arginine + L-Aspartate + Cyanophycin (multi-Larginyl-poli [L--aspartic acid]) polimer (n) in the cytosol. Cyanophycinase, encoded by WP_035949741.1.
- L-Arginine + L-Aspartate + 2 ATP + Cyanophycin (multi-Larginyl-poli [L--aspartic acid]) polimer (n) -> 2 ADP + 2 H+ + 2 Phosphate + Cyanophycin (multi-Larginyl-poli [L--aspartic acid]) polimer (n+2) in the cytosol. Cyanophycin sinthetase, encoded by WP_035949739.1.
Subsystem: cyanophycin metabolism

- 2-Dehydro-3-deoxy-D-gluconate [extracellular space] + H+ [extracellular space] <-> 2-Dehydro-3-deoxy-D-gluconate [cytosol] + H+ [cytosol]. 2-dehydro-3-deoxy-D-gluconate transport via proton symport, reversible, no gene assigned.
- H+ [extracellular space] + D-Sorbitol [extracellular space] -> H+ [cytosol] + D-Sorbitol [cytosol]. D sorbitol transport in via proton symport, no gene assigned.
Subsystem: Secondary transporters

- Dihydroneopterin -> Glycolaldehyde + 2 Amino 4 hydroxy 6 hydroxymethyl 7 8 dihydropteridine in the cytosol. Dihydroneopterin aldolase, encoded by WP_035949152.1.
Subsystem: Folate biosynthesis

- GTP + 3 H2O -> Formate + 2 H+ + Diphosphate + 2 5 Diamino 6 hydroxy 4 5 phosphoribosylamino pyrimidine in the cytosol. GTP cyclohydrolase II, encoded by WP_035949829.1.
- H+ + H2O + 2 5 Diamino 6 hydroxy 4 5 phosphoribosylamino pyrimidine -> 5-Amino-6-(5'-phosphoribosylamino)uracil + Ammonium in the cytosol. Diaminohydroxyphosphoribosylaminopyrimidine deaminase, encoded by WP_035949825.1.
Subsystem: Riboflavin metabolism

- H+ + NADH + 6,7-Dihydrobiopterin -> NAD+ + Tetrahydrobiopterin in the cytosol. 6,7-dihydropteridine reductase (EC 1.5.1.34), no gene assigned.
Subsystem: Tetrahydrobiopterin

- FADH2 + Menaquinone 8 -> FAD + Menaquinol 8 in the cytosol. Menaquinone:FAD oxidoreductase, encoded by WP_035948210.1 and WP_035950883.1 and WP_035950886.1.
- FADH2 + 2 NAD+ + Ferredoxin (reduced form 4:2) <-> FAD + 2 NADH + Ferredoxin (oxidized form 4:2) in the cytosol. NAD:FAD oxidoreductase, encoded by WP_035950883.1 and WP_035950886.1.
Subsystem: Energy Metabolism

- D-Fructose 1-phosphate <-> Dihydroxyacetone phosphate + D-Glyceraldehyde in the cytosol. D Fructose 1 phosphate D glyceraldehyde 3 phosphate lyase (EC 4.1.2.13), encoded by WP_035949916.1.
- NAD+ + D-Sorbitol -> D-Fructose + H+ + NADH in the cytosol. D sorbitol dehydrogenase  D fructose producing (EC 1.1.1.15), encoded by WP_035947137.1 or WP_052116808.1.
Subsystem: Fructose and mannose metabolism

- Formate + NAD+ -> CO2 + NADH in the cytosol. Formate dehydrogenase (EC 1.2.1.2), encoded by WP_035947562.1 and WP_035947563.1.
Subsystem: Methane metabolism

- CO2 + H+ + Ferredoxin (reduced form 4:2) -> Formate + Ferredoxin (oxidized form 4:2) in the cytosol. Formate Dehydrogenase(Ferredoxin dependent), encoded by WP_035945387.1.
Subsystem: Wood Ljungadhl Pathway

- H+ + NADP+ + 2 Reduced ferredoxin <-> NADPH + 2 Oxidized ferredoxin in the cytosol. Ferredoxin---NADP+ reductase (EC 1.18.1.2), no gene assigned.
Subsystem: Photosynthesis

- NADP+ + Reduced ferredoxin <-> H+ + NADPH + Oxidized ferredoxin in the cytosol. FRDO (EC 1.18.1.2), encoded by WP_035948170.1 and WP_035948171.1.
Subsystem: Respiratory chain

- Glycine + H+ + Lipoylprotein -> CO2 + S Aminomethyldihydrolipoylprotein in the cytosol. Glycine-cleavage complex (EC 1.4.4.2), encoded by WP_035947516.1.
Subsystem: Glycine, serine and threonine metabolism

- 5,6,7,8-Tetrahydrofolate + S Aminomethyldihydrolipoylprotein -> 5,10-Methylenetetrahydrofolate + Ammonium + Dihydrolipolprotein in the cytosol. Glycine cleavage complex (EC 2.1.2.10), encoded by WP_035947657.1 or WP_035950529.1.
Subsystem: One carbon pool by folate

- H2O + Tryptophanyl-beta-D-glucuronide -> D-Glucuronate + H+ + L-Tryptophan in the cytosol. Beta-glucuronidase (tryptophanyl), no gene assigned.
- L-Tryptophan + UDP-D-glucuronate <-> UDP + Tryptophanyl-beta-D-glucuronide in the cytosol. Glucuronosyltransferase (tryptophanyl), no gene assigned.
Subsystem: Galactose metabolism

- Glycolate + O2 -> Glyoxylate + Hydrogen peroxide in the cytosol. Glycolate oxidase (EC 1.1.3.15), encoded by WP_035948186.1.
- Glyoxylate + H2O + NAD+ -> 2 H+ + NADH + Oxalate in the cytosol. Glyoxylate oxidase, encoded by WP_035948089.1 or WP_035948108.1.
Subsystem: Glyoxylate and dicarboxylate metabolism

- (R)-S-Lactoylglutathione <-> Reduced glutathione + Methylglyoxal in the cytosol. Glyoxalase I; Ni-dependent (EC 4.4.1.5), encoded by WP_035949087.1.
Subsystem: Calvin cycle/Pentose phosphate pathway

- 2 Reduced glutathione + Hydrogen peroxide -> Oxidized glutathione + 2 H2O in the cytosol. Glutathione peridoxase (EC 1.11.1.9), encoded by WP_035949922.1.
- Reduced glutathione + H2O -> Cys-Gly + L-Glutamate in the cytosol. Glutathione hydralase (periplasmic) (EC 3.4.19, 3.4.19.13), encoded by WP_084100213.1.
Subsystem: Glutathione metabolism

- CO2 + H2O <-> H+ + Bicarbonate in the cytosol. HCO3 equilibration reaction (EC 4.2.1.1), spontaneous (no gene).
Subsystem: Butanoate metabolism

- Hydroxymethylglutaryl CoA -> Acetoacetate + Acetyl-CoA in the cytosol. Hydroxymethylglutaryl-CoA lyase (EC 4.1.3.4), encoded by WP_035945671.1.
Subsystem: Terpenoid backbone biosynthesis

- Isocitrate + NAD+ <-> 2-Oxoglutarate + CO2 + NADH in the cytosol. Isocitrate dehydrogenase (NAD) (EC 1.1.1.41), encoded by WP_035950937.1.
Subsystem: Citrate cycle (TCA cycle)

- Potassium [cytosol] + H+ [extracellular space] -> H+ [cytosol] + Potassium [extracellular space]. Potassium transport out via proton antiport, encoded by WP_035947325.1 or WP_035947327.1 or WP_084100203.1 or WP_084100233.1.
- Nitrite [cytosol] -> Nitrite [extracellular space]. Nitrite transport, extracellular, encoded by WP_035947234.1.
Subsystem: Channel-type facilitator

- H2O + Maltose -> 2 D-Glucose in the cytosol. Alpha glucosidase (EC 3.2.1.20), encoded by WP_035947203.1.
- Maltose + Phosphate -> D-Glucose + Beta D Glucose 1 phosphate in the cytosol. Maltose phosphorylase (EC 2.4.1.8), encoded by WP_052116966.1.
Subsystem: Starch and sucrose metabolism

- D-Glucose 6-phosphate -> 1D-myo-Inositol 1-phosphate in the cytosol. Myo Inositol 1 phosphate synthase (EC 5.5.1.4), encoded by WP_035948503.1.
Subsystem: Inositol phosphate metabolism

- CoA + NAD+ + Propanal <-> H+ + NADH + Propanoyl-CoA in the cytosol. Methylmalonate-semialdehyde dehydrogenase (propanol) (EC 1.2.1.87), encoded by WP_035947323.1.
Subsystem: 1 2 Propanediol Catabolism

- CoA + Malonate semialdehyde + NAD+ -> Acetyl-CoA + CO2 + NADH in the cytosol. Methylmalonate-semialdehyde dehydrogenase (malonic semialdehyde) (EC 1.2.1.27), encoded by WP_035947323.1.
Subsystem: Inositol Metabolism

- Maltoheptaose -> Maltooligosyltrehalose in the cytosol. MOTS, encoded by WP_052116987.1.
- H2O + Maltooligosyltrehalose -> Maltopentaose + Trehalose in the cytosol. MOTH, encoded by WP_052116986.1.
Subsystem: Sugar Metabolism

- H+ + NADH + Menaquinone 7 -> NAD+ + Menaquinol 7 in the cytosol. NADH dehydrogenase  Menaquinone 7  no proton, encoded by WP_052117183.1.
- 2 H+ [cytosol] + Nitrate [cytosol] + Menaquinol 7 [cytosol] -> H2O [cytosol] + Nitrite [cytosol] + 2 H+ [extracellular space] + Menaquinone 7 [cytosol]. Nitrate reductase, encoded by WP_052116996.1 and WP_052116997.1.
Subsystem: Membrane bioenergetics

- ATP + Deamino-NAD+ + L-Glutamine + H2O -> AMP + L-Glutamate + H+ + NAD+ + Diphosphate in the cytosol. Nicotinate-mononucleotide adenylyltransferase (EC 6.3.5.1), encoded by WP_035949978.1.
- H2O + NMN -> Phosphate + N Ribosylnicotinamide C11H15N2O5 in the cytosol. Nicotinamide ribonucleotide phosphohydrolase (EC 3.1.3.5), no gene assigned.
Subsystem: NAD Metabolism

- H+ + Nicotinate + 5-Phospho-alpha-D-ribose 1-diphosphate -> Nicotinate D-ribonucleotide + Diphosphate in the cytosol. NAPRTase (EC 2.4.2.11), encoded by WP_035947233.1.
Subsystem: Nicotinate and nicotinamide metabolism

- ATP + IDP -> ADP + ITP in the cytosol. Nucleoside diphosphate kinase  ATPIDP (EC 2.7.4.6), encoded by WP_035950054.1.
Subsystem: Purine metabolism

- H+ + Ammonia <-> Ammonium in the cytosol. Ammomnium proton dissociation, spontaneous (no gene).
Subsystem: Other

- ATP + H2O -> ADP + H+ + Phosphate in the cytosol. Nucleoside-triphosphatase (ATP) (EC 3.6.4.9), encoded by WP_035945544.1 or WP_035947830.1 or WP_035948334.1.
- ATP + H2O -> ADP + H+ + Phosphate in the cytosol. ATP maintenance requirement (EC 3.6.1.15, 3.6.1.3, 3.6.1.5), spontaneous (no gene).
Subsystem: Biomass and maintenance functions

- H+ + Pyruvate + Lipoamide -> CO2 + S-Acetyldihydrolipoamide in the cytosol. Pyruvate dehydrogenase (lipoamide) (EC 1.2.4.1), encoded by WP_035950069.1 or (WP_035949482.1 and WP_035949492.1).
- CoA + S-Acetyldihydrolipoamide <-> Acetyl-CoA + Dihydrolipoamide in the cytosol. Pyruvate dehydrogenase (dihydrolipoamide) reversible (EC 2.3.1.12), encoded by WP_035945915.1.
Subsystem: Gluconeogenesis

- O2 + L-Phenylalanine + Tetrahydrobiopterin -> H2O + L-Tyrosine + 6,7-Dihydrobiopterin in the cytosol. L-Phenylalanine,tetrahydrobiopterin:oxygen oxidoreductase (4-hydroxylating) Phenylalanine, tyrosine and tryptophan biosynthesis EC:1.14.16.1, encoded by WP_035949050.1.
Subsystem: Homogentisate Pathway

- ATP + Diphosphate -> ADP + Inorganic triphosphate in the cytosol. Polyphosphate kinase, encoded by WP_035945370.1 or WP_035948268.1.
- ATP + Phosphate -> ADP + Diphosphate in the cytosol. Polyphosphate kinase, encoded by WP_035948268.1.
Subsystem: Respiration

- D-4'-Phosphopantothenate + ATP + L-Cysteine -> N-((R)-4-Phosphopantothenoyl)-L-cysteine + AMP + H+ + Diphosphate in the cytosol. 4'-Phosphopantothenate:L-cysteine ligase (EC 6.3.2.5), encoded by WP_035947717.1.
Subsystem: CoA Biosynthesis

- O2 + Pyridoxine -> Hydrogen peroxide + Pyridoxal in the cytosol. Pyridoxine oxidase (EC 1.4.3.5), encoded by WP_035947913.1.
Subsystem: Vitamin B6 metabolism

- Isochorismate + Succinic semialdehyde -> 2-Succinyl-6-hydroxy-2,4-cyclohexadiene-1-carboxylate + Pyruvate in the cytosol. SHCHCS, encoded by WP_035948116.1.
- Fe2+ + Sirohydrochlorin 2 -> 2 H+ + Siroheme in the cytosol. SHCHF2, encoded by WP_035947242.1.
Subsystem: Cofactor Metabolism

- D-Fructose 6-phosphate + UDPglucose -> H+ + Sucrose 6-phosphate + UDP in the cytosol. Sucrose phosphate synthase (EC 2.4.1.14), encoded by WP_035951073.1.
Subsystem: Glycogen and sucrose metabolism

- H+ + NADPH + Succinyl-CoA <-> CoA + NADP+ + Succinic semialdehyde in the cytosol. Succinyl-coA reductase (NADPH) (EC 1.2.1.76), encoded by WP_035946486.1.
Subsystem: Oxidoreduction of electron transfer metabolites

- 4 H+ + Succinyl-CoA + Benzoate <-> Succinate + Benzoyl-CoA in the cytosol. Succinyl:benzoate CoA transferase, encoded by WP_084100493.1.
- 4-Hydroxybenzoate + Succinyl-CoA <-> Succinate + 4 hydroxybenoyl CoA in the cytosol. Succinyl:4-hydroxybenzoate CoA transferase, encoded by WP_084100493.1.
Subsystem: Aromatic Compound degradation

- Hydrogen peroxide + Reduced thioredoxin -> 2 H2O + Oxidized thioredoxin in the cytosol. Hydrogen peroxide reductase (thioredoxin) (EC 1.11.1.16), encoded by (WP_035946403.1 and WP_035947225.1) or (WP_035947225.1 and WP_035947488.1).
Subsystem: Cofactor and Prosthetic Group Metabolism

- 2-Oxoglutarate + L-Tryptophan <-> L-Glutamate + Indolepyruvate in the cytosol. Tryptophan transaminase (EC 2.6.1.27), encoded by WP_035945561.1.
Subsystem: Tryptophan metabolism

- H2O + UDP-N-acetyl-D-glucosamine -> N-Acetyl-D-mannosamine + H+ + UDP in the cytosol. UDP-N-acetyl-D-glucosamine 2-epimerase (Hydrolysis) (EC 5.1.3.7), encoded by WP_035948450.1.
Subsystem: Aminosugar metabolism